A KEGG organism pathway
Organism: Pseudomonas silesiensis (Prokaryotes > Bacteria > other Gammaproteobacteria > Pseudomonas)
Genes are placed on KEGG's reference pathway by orthology. The organism may not use every step.

Reactions
- 2-Fluorobenzoate => 2-Fluorocyclohexadiene-cis,cis-1,2-diol-1-carboxylate. 2-Fluorobenzoate + NADH + H+ + Oxygen <=> 2-Fluorocyclohexadiene-cis,cis-1,2-diol-1-carboxylate + NAD+ (R08100, EC 1.14.12.10). Catalysed by benzoate/toluate 1,2-dioxygenase subunit alpha: PMA3_10975; benzoate/toluate 1,2-dioxygenase subunit beta: PMA3_10980; benzoate/toluate 1,2-dioxygenase reductase component: PMA3_10985.
- 2-Fluorobenzoate => 6-Fluorocyclohexadiene-cis,cis-1,2-diol-1-carboxylate. 2-Fluorobenzoate + NADH + H+ + Oxygen <=> 6-Fluorocyclohexadiene-cis,cis-1,2-diol-1-carboxylate + NAD+ (R08101, EC 1.14.12.10). Catalysed by benzoate/toluate 1,2-dioxygenase subunit alpha: PMA3_10975; benzoate/toluate 1,2-dioxygenase subunit beta: PMA3_10980; benzoate/toluate 1,2-dioxygenase reductase component: PMA3_10985.
- 3-Fluorocatechol => 2-Fluoro-cis,cis-muconate. 3-Fluorocatechol + Oxygen <=> 2-Fluoro-cis,cis-muconate (R08114, EC 1.13.11.1). Catalysed by catechol 1,2-dioxygenase: PMA3_10960.
- 5-Fluoromuconolactone => 2-Maleylacetate. 5-Fluoromuconolactone + H2O <=> 2-Maleylacetate + Hydrofluoric acid (R08120, EC 3.1.1.45). Catalysed by carboxymethylenebutenolidase: PMA3_16675, PMA3_12880.
- 4-Fluorocatechol => 3-Fluoro-cis,cis-muconate. 4-Fluorocatechol + Oxygen <=> 3-Fluoro-cis,cis-muconate (R08115, EC 1.13.11.1). Catalysed by catechol 1,2-dioxygenase: PMA3_10960.
- 3-Fluoro-cis,cis-muconate <=> 4-Fluoromuconolactone (R08116, EC 5.5.1.1). Catalysed by muconate cycloisomerase: PMA3_10950.
- 4-Fluoromuconolactone => 2-Maleylacetate. 4-Fluoromuconolactone + H2O <=> 2-Maleylacetate + Hydrofluoric acid (R08121, EC 3.1.1.45). Catalysed by carboxymethylenebutenolidase: PMA3_16675, PMA3_12880.
- 3-Fluorobenzoate => 3-Fluorocyclohexadiene-cis,cis-1,2-diol-1-carboxylate. 3-Fluorobenzoate + NADH + Oxygen + H+ <=> 3-Fluorocyclohexadiene-cis,cis-1,2-diol-1-carboxylate + NAD+ (R08108, EC 1.14.12.10). Catalysed by benzoate/toluate 1,2-dioxygenase subunit alpha: PMA3_10975; benzoate/toluate 1,2-dioxygenase subunit beta: PMA3_10980; benzoate/toluate 1,2-dioxygenase reductase component: PMA3_10985.
- 3-Fluorocyclohexadiene-cis,cis-1,2-diol-1-carboxylate => 3-Fluorocatechol. 3-Fluorocyclohexadiene-cis,cis-1,2-diol-1-carboxylate + NAD+ <=> 3-Fluorocatechol + NADH + CO2 + H+ (R08111, EC 1.3.1.25). Catalysed by dihydroxycyclohexadiene carboxylate dehydrogenase: benD (PMA3_10990).
- 3-Fluorobenzoate => 5-Fluorocyclohexadiene-cis,cis-1,2-diol-1-carboxylate. 3-Fluorobenzoate + NADH + H+ + Oxygen <=> 5-Fluorocyclohexadiene-cis,cis-1,2-diol-1-carboxylate + NAD+ (R08109, EC 1.14.12.10). Catalysed by benzoate/toluate 1,2-dioxygenase subunit alpha: PMA3_10975; benzoate/toluate 1,2-dioxygenase subunit beta: PMA3_10980; benzoate/toluate 1,2-dioxygenase reductase component: PMA3_10985.
- 5-Fluorocyclohexadiene-cis,cis-1,2-diol-1-carboxylate => 4-Fluorocatechol. 5-Fluorocyclohexadiene-cis,cis-1,2-diol-1-carboxylate + NAD+ <=> 4-Fluorocatechol + NADH + CO2 + H+ (R08112, EC 1.3.1.25). Catalysed by dihydroxycyclohexadiene carboxylate dehydrogenase: benD.
- 4-Fluorobenzoate => 4-Fluorocyclohexadiene-cis,cis-1,2-diol-1-carboxylate. 4-Fluorobenzoate + NADH + H+ + Oxygen <=> 4-Fluorocyclohexadiene-cis,cis-1,2-diol-1-carboxylate + NAD+ (R08110, EC 1.14.12.10). Catalysed by benzoate/toluate 1,2-dioxygenase subunit alpha: PMA3_10975; benzoate/toluate 1,2-dioxygenase subunit beta: PMA3_10980; benzoate/toluate 1,2-dioxygenase reductase component: PMA3_10985.
- 4-Fluorocyclohexadiene-cis,cis-1,2-diol-1-carboxylate => 4-Fluorocatechol. 4-Fluorocyclohexadiene-cis,cis-1,2-diol-1-carboxylate + NAD+ <=> 4-Fluorocatechol + NADH + CO2 + H+ (R08113, EC 1.3.1.25). Catalysed by dihydroxycyclohexadiene carboxylate dehydrogenase: benD.

This pathway is Fluorobenzoate degradation - Pseudomonas silesiensis.
KEGG pathway psil00364
Class: Metabolism > Xenobiotics biodegradation and metabolism
